Biosynthesis of unsaturated fatty acids - Klebsiella quasipneumoniae
KEGG pathway kqu01040
Organism: Klebsiella quasipneumoniae (Prokaryotes > Bacteria > Enterobacteria > Klebsiella)
The steps and any description are KEGG's general ones. This genome's genes are matched to them by orthology.
Class: Metabolism > Lipid metabolism

[Reactions]
- Palmitoyl-CoA => Hexadecanoic acid. Palmitoyl-CoA + H2O <=> CoA + Hexadecanoic acid (R01274, EC 3.1.2.2, 3.1.2.20, 3.1.2.-). Catalysed by acyl-CoA thioesterase I: AVR78_10755; acyl-CoA thioesterase II: AVR78_10445; acyl-CoA thioesterase: AVR78_15610.
